Organism: Pacificitalea manganoxidans. Proteins placed by automatic annotation (unreviewed entries).

Sub-pathway: IMP from 5-formamido-1-(5-phospho-D-ribosyl)imidazole-4-carboxamide
Step 1 of 1: IMP cyclohydrolase (EC 3.5.4.10); phosphoribosylaminoimidazolecarboxamide formyltransferase (EC 2.1.2.3). Genes: purH (CBW24_00120, A0A291LV37)
  IMP + H2O = 5-formamido-1-(5-phospho-D-ribosyl)imidazole-4-carboxamide [RHEA:18445]
  (6R)-10-formyltetrahydrofolate + 5-amino-1-(5-phospho-beta-D-ribosyl)imidazole-4-carboxamide = 5-formamido-1-(5-phospho-D-ribosyl)imidazole-4-carboxamide + (6S)-5,6,7,8-tetrahydrofolate [RHEA:22192]

Sub-pathway: N(1)-(5-phospho-D-ribosyl)glycinamide from 5-phospho-alpha-D-ribose 1-diphosphate
Step 1 of 2: amidophosphoribosyltransferase (EC 2.4.2.14). Genes: purF (CBW24_06505, A0A291LYF6)
  5-phospho-beta-D-ribosylamine + L-glutamate + diphosphate = 5-phospho-alpha-D-ribose 1-diphosphate + L-glutamine + H2O [RHEA:14905]
Step 2 of 2: phosphoribosylamine--glycine ligase (EC 6.3.4.13). Genes: purD (CBW24_05010, A0A291LXK6)
  5-phospho-beta-D-ribosylamine + glycine + ATP = N(1)-(5-phospho-beta-D-ribosyl)glycinamide + ADP + phosphate + H(+) [RHEA:17453]

Sub-pathway: N(2)-formyl-N(1)-(5-phospho-D-ribosyl)glycinamide from N(1)-(5-phospho-D-ribosyl)glycinamide (10-formyl THF route)
Step 1 of 1: phosphoribosylglycinamide formyltransferase 1 (EC 2.1.2.2). Genes: purN (CBW24_08080, A0A291M331)
  N(1)-(5-phospho-beta-D-ribosyl)glycinamide + (6R)-10-formyltetrahydrofolate = N(2)-formyl-N(1)-(5-phospho-beta-D-ribosyl)glycinamide + (6S)-5,6,7,8-tetrahydrofolate + H(+) [RHEA:15053]

Sub-pathway: 5-amino-1-(5-phospho-D-ribosyl)imidazole from N(2)-formyl-N(1)-(5-phospho-D-ribosyl)glycinamide
Step 1 of 2: phosphoribosylformylglycinamidine synthase (EC 6.3.5.3). Genes: purL (CBW24_08405, A0A291LZD8), purS (CBW24_09010, A0A291LZH0)
  N(2)-formyl-N(1)-(5-phospho-beta-D-ribosyl)glycinamide + L-glutamine + ATP + H2O = 2-formamido-N(1)-(5-O-phospho-beta-D-ribosyl)acetamidine + L-glutamate + ADP + phosphate + H(+) [RHEA:17129]
Step 1 of 2: phosphoribosylformylglycinamidine synthase (EC 6.3.5.3); glutaminase (EC 3.5.1.2). Genes: purQ (CBW24_09005, A0A291M085)
  N(2)-formyl-N(1)-(5-phospho-beta-D-ribosyl)glycinamide + L-glutamine + ATP + H2O = 2-formamido-N(1)-(5-O-phospho-beta-D-ribosyl)acetamidine + L-glutamate + ADP + phosphate + H(+) [RHEA:17129]
  L-glutamine + H2O = L-glutamate + NH4(+) [RHEA:15889]
Step 2 of 2: phosphoribosylformylglycinamidine cyclo-ligase (EC 6.3.3.1). Genes: purM (CBW24_08075, A0A291LZ75)
  2-formamido-N(1)-(5-O-phospho-beta-D-ribosyl)acetamidine + ATP = 5-amino-1-(5-phospho-beta-D-ribosyl)imidazole + ADP + phosphate + H(+) [RHEA:23032]

Sub-pathway: 5-amino-1-(5-phospho-D-ribosyl)imidazole-4-carboxylate from 5-amino-1-(5-phospho-D-ribosyl)imidazole (N5-CAIR route)
Step 1 of 2: 5-(carboxyamino)imidazole ribonucleotide synthase (EC 6.3.4.18). Genes: purK (CBW24_02485, A0A291LWV7)
  5-amino-1-(5-phospho-beta-D-ribosyl)imidazole + hydrogencarbonate + ATP = 5-carboxyamino-1-(5-phospho-D-ribosyl)imidazole + ADP + phosphate + 2 H(+) [RHEA:19317]
Step 2 of 2: 5-(carboxyamino)imidazole ribonucleotide mutase (EC 5.4.99.18). Genes: purE (CBW24_02480, A0A291LWG4)
  5-carboxyamino-1-(5-phospho-D-ribosyl)imidazole + H(+) = 5-amino-1-(5-phospho-D-ribosyl)imidazole-4-carboxylate [RHEA:13193]

Sub-pathway: 5-amino-1-(5-phospho-D-ribosyl)imidazole-4-carboxamide from 5-amino-1-(5-phospho-D-ribosyl)imidazole-4-carboxylate
Step 1 of 2: phosphoribosylaminoimidazolesuccinocarboxamide synthase (EC 6.3.2.6). Genes: purC (CBW24_09015, A0A291LZT9)
  5-amino-1-(5-phospho-D-ribosyl)imidazole-4-carboxylate + L-aspartate + ATP = (2S)-2-[5-amino-1-(5-phospho-beta-D-ribosyl)imidazole-4-carboxamido]succinate + ADP + phosphate + 2 H(+) [RHEA:22628]
Step 2 of 2: adenylosuccinate lyase (EC 4.3.2.2). Genes: CBW24_09035 (A0A291LZL0)
  N(6)-(1,2-dicarboxyethyl)-AMP = fumarate + AMP [RHEA:16853]
  (2S)-2-[5-amino-1-(5-phospho-beta-D-ribosyl)imidazole-4-carboxamido]succinate = 5-amino-1-(5-phospho-beta-D-ribosyl)imidazole-4-carboxamide + fumarate [RHEA:23920]

Sub-pathway: formate from 10-formyl-5,6,7,8-tetrahydrofolate
Step 1 of 1: formyltetrahydrofolate deformylase (EC 3.5.1.10). Genes: purU (CBW24_01510, A0A291LVP9)
  (6R)-10-formyltetrahydrofolate + H2O = (6S)-5,6,7,8-tetrahydrofolate + formate + H(+) [RHEA:19833]

Pathway: IMP biosynthesis via de novo pathway (purine metabolism) in Pacificitalea manganoxidans.
